Pathway: Efferocytosis - Arvicola amphibius (Eurasian water vole)
KEGG pathway aamp04148
Organism: Arvicola amphibius (Eurasian water vole) (Eukaryotes > Animals > Mammals > Rodents)
Derived from the reference map by orthology, which does not show that the pathway is active here.
Class: Cellular Processes > Transport and catabolism

Interactions and regulation (reference wiring, genes placed by orthology):
* Key: -> activation, -| inhibition, => induced expression, =| repressed expression, --- binding, -+- dissociation, ..> indirect effect, -/- lost interaction, ... state change.
* Casp3 -> Xkr9 group (Xkr9, Xkr6, Xkr7, Xkr4)
* Casp3 -| Atp8a2 group (Atp8a2, Atp8a1, Atp11c, Atp11a, Atp11b)
* Xkr9 group --- Bsg
* Xkr9 group ... Phosphatidylserine
* Phosphatidylserine --- Mfge8; Gas6; Pros1; Adgrb1; 119812693 [TIMD4]/119812519 [HAVCR2]; Ager; Stab1/Stab2
* Mfge8 --- Itgav
* Itgav --- Itgb3/Itgb5
* Itgb3/Itgb5 --- Ptk2
* Ptk2 phosphorylates Bcar1
* Bcar1 --- Crk/Crkl
* Crk/Crkl -> Dock1 (binding/association)
* Dock1 -> Rac1/119814535 [RAC1]
* Rac1/119814535 [RAC1] -> Abca1
* Gas6 --- Mertk; Axl; Tyro3
* Mertk -> Mapk3/Mapk1 (indirect effect)
* Mapk3/Mapk1 => Ptgs2; Atp2a3/Atp2a2/Atp2a1 (indirect effect)
* Ptgs2 -> Prostaglandin E2 (indirect effect)
* Prostaglandin E2 -> Ptger2/Ptger4
* Ptger2/Ptger4 -> Creb1 (indirect effect)
* Creb1 => Tgfb1
* Atp2a3/Atp2a2/Atp2a1 -| Camk2g group (Camk2g, Camk2d, Camk2b, Camk2a) (indirect effect)
* Camk2g group phosphorylates Mapk11 group (Mapk11, Mapk12, Mapk13, Mapk14)
* Mapk11 group phosphorylates Mapkapk2/119825282 [MAPKAPK2]
* Mapkapk2/119825282 [MAPKAPK2] ... Alox5 (phosphorylation)
* Axl --- Elmo1
* Elmo1 --- Dock1
* Tyro3 --- Elmo1
* Pros1 --- Mertk; Tyro3
* Adgrb1 --- Elmo1
* 119812693 [TIMD4]/119812519 [HAVCR2] -> Rac1/119814535 [RAC1]
* Ager --- Rac1/119814535 [RAC1]
* Stab1/Stab2 --- Gulp1
* Gulp1 -> Rac1/119814535 [RAC1]
* Atp8a2 group --- Cdc50a/Cdc50b/119825629 [TMEM30]
* Atp8a2 group ... Phosphatidylserine
* ATP --- P2ry2/P2ry6/P2ry12
* UTP --- P2ry2/P2ry6/P2ry12
* Sphingosine 1-phosphate --- S1pr1
* S1pr1 -> Nfatc2 group (Nfatc2, Nfatc1, Nfatc3, Nfatc4)
* Nfatc2 group => Hif1a/Arnt
* Hif1a/Arnt => Epo
* Epo --- Epor
* Epor -> Jak2
* Jak2 phosphorylates Mapk3/Mapk1
* Mapk3/Mapk1 -> Cebpb
* Cebpb => Pparg
* Pparg --- Rxra
* Pparg => Mertk; Gas6; Mfge8; Cd36
* Cx3cl1 --- Cx3cr1
* Cx3cr1 => Mertk (indirect effect)
* Thbs1 --- Cd36
* Cd36 -> Map2k1/Map2k2 (indirect effect)
* Map2k1/Map2k2 phosphorylates Mapk3/Mapk1
* Ano6 group (Ano6, Ano3, Ano4, Ano5, Ano7, Ano9) ... Phosphatidylserine
* Calr/119817818 [CALR] --- Lrp1; C1qa/C1qb/C1qc
* C1qa/C1qb/C1qc --- Lrp1; Scarf1
* Lrp1 --- Gulp1
* Scarf1 --- Gulp1
* Cd47 --- Sirpa/119809976 [SIRPA_B1_G]
* Sirpa/119809976 [SIRPA_B1_G] -> Ptpn6; Ptpn11 group (Ptpn11, 119805816 [PTPN11], 119805822 [PTPN11], 119805823 [PTPN11], 119805839 [PTPN11], 119805847 [PTPN11], 119805907 [PTPN11], 119819932 [PTPN11]); 119802726 [SIGLEC10]; Pecam1
* 119802726 [SIGLEC10] -> Ptpn6; Ptpn11 group
* Pecam1 -> Ptpn6
* Cd24/119821955 [CD24] --- 119802726 [SIGLEC10]
* Pecam1 --- Pecam1
* Adam17/Adam10/Adam9 -| Mertk
* Megf11/Megf10 --- C1qa/C1qb/C1qc; Gulp1
* Rab5a/Rab5b/Rab5c --- Tgfbrap1 group (Tgfbrap1, Vps8, Vps11, Vps16, Vps18, Vps33a)
* S-Adenosyl-L-methionine -> Dnmt3a
* Dnmt3a -| Dusp5 group (Dusp5, Dusp16, Dusp7, Dusp4, Dusp2, Dusp8) (indirect effect)
* Dusp5 group -| Mapk3/Mapk1
* NAD+ -> Sirt1
* Sirt1 -> Pbx1
* Pbx1 => Il10
* Slc66a1 ... L-Arginine
* Vps11 group (Vps11, Vps16, Vps18, Vps33a, Vps39, Vps41) --- Rab7a/Rab7b/119810555 [RAB7A]
* Lipa -> Nr1h3/Nr1h2; Ppard/Pparg
* Nr1h3/Nr1h2 => Alox15; Abca1; Tgfb1
* Pla2g15 -> Ppard/Pparg

Genes:
* 119816634: ubiquinol-cytochrome c reductase iron-sulfur subunit [K00411; EC 7.1.1.8]
* Alox15 (119812940): arachidonate 15-lipoxygenase [K00460; EC 1.13.11.33]
* Alox5 (119807525): polyunsaturated fatty acid 5-lipoxygenase [K00461; EC 1.13.11.34]
* Lipa (119810818): lysosomal acid lipase/cholesteryl ester hydrolase isoform X1 [K01052; EC 3.1.1.13]
* 119809530: caspase-1-like [K01370; EC 3.4.22.36]
* Arg2 (119819015): arginase [K01476; EC 3.5.3.1]
* Arg1 (119820476): arginase [K01476; EC 3.5.3.1]
* Odc1 (119806961): ornithine decarboxylase [K01581; EC 4.1.1.17]
* 119817930: ornithine decarboxylase [K01581; EC 4.1.1.17]
* Casp3 (119812861): caspase-3 [K02187; EC 3.4.22.56]
* Panx1 (119809543): pannexin 1 [K03443]
* Pros1 (119824841): protein S [K03908]
* C1qa (119816950): complement C1q subcomponent subunit A [K03986]
* C1qb (119816913): complement C1q subcomponent subunit B [K03987]
* C1qc (119816840): complement C1q subcomponent subunit C [K03988]
* Cx3cr1 (119810233): CX3C chemokine receptor 1 [K04192]
* Ptger2 (119800205): prostaglandin E receptor 2 [K04259]
* Ptger4 (119809953): prostaglandin E2 receptor EP4 subtype isoform X1 [K04261]
* P2ry2 (119808062): P2Y purinoceptor 2 [K04269]
* P2ry6 (119816653): P2Y purinoceptor 6 [K04272]
* S1pr1 (119801388): sphingosine 1-phosphate receptor 1 [K04288]
* P2ry12 (119826171): P2Y purinoceptor 12 [K04298]
* Map2k1 (119809903): dual specificity mitogen-activated protein kinase kinase 1 [K04368; EC 2.7.12.2]
* Map2k2 (119827491): dual specificity mitogen-activated protein kinase kinase 2 [K04369; EC 2.7.12.2]
* Mapk3 (119813356): mitogen-activated protein kinase 3 [K04371; EC 2.7.11.24]
* Mapk1 (119824680): mitogen-activated protein kinase 1 [K04371; EC 2.7.11.24]
* 119814535: Ras-related C3 botulinum toxin substrate 1 [K04392]
* Rac1 (119824999): ras-related C3 botulinum toxin substrate 1 isoform X1 [K04392]
* Casp7 (119804312): caspase-7 isoform X1 [K04397; EC 3.4.22.60]
* Crk (119811835): adapter molecule crk isoform X1 [K04438]
* Crkl (119824768): crk-like protein [K04438]
* Mapk11 (119822988): mitogen-activated protein kinase 11 [K04441; EC 2.7.11.24]
* Mapk12 (119823276): mitogen-activated protein kinase 12 [K04441; EC 2.7.11.24]
* Mapk13 (119823839): mitogen-activated protein kinase 13 isoform X1 [K04441; EC 2.7.11.24]
* Mapk14 (119823840): mitogen-activated protein kinase 14 isoform X1 [K04441; EC 2.7.11.24]
* 119825282: mitogen-activated protein kinase-activated protein kinase 2 [K04443; EC 2.7.11.1]
* Mapkapk2 (119827858): MAP kinase-activated protein kinase 2 isoform X1 [K04443; EC 2.7.11.1]
* Nfatc1 (119814795): nuclear factor of activated T-cells, cytoplasmic 1 isoform X1 [K04446]
* Jak2 (119822265): tyrosine-protein kinase JAK2 isoform X1 [K04447; EC 2.7.10.2]
* Dusp5 (119805373): dual specificity protein phosphatase 5 [K04459; EC 3.1.3.16, 3.1.3.48]
* Dusp16 (119806773): dual specificity protein phosphatase 16 [K04459; EC 3.1.3.16, 3.1.3.48]
* Dusp7 (119810710): dual specificity protein phosphatase 7 [K04459; EC 3.1.3.16, 3.1.3.48]
* Dusp4 (119812581): dual specificity protein phosphatase 4 [K04459; EC 3.1.3.16, 3.1.3.48]
* Dusp2 (119815479): dual specificity protein phosphatase 2 [K04459; EC 3.1.3.16, 3.1.3.48]
* Dusp8 (119821528): dual specificity protein phosphatase 8 [K04459; EC 3.1.3.16, 3.1.3.48]
* Ppard (119823365): peroxisome proliferator-activated receptor delta isoform X1 [K04504]
* Camk2g (119800462): calcium/calmodulin-dependent protein kinase type II subunit gamma isoform X1 [K04515; EC 2.7.11.17]
* Camk2d (119800784): calcium/calmodulin-dependent protein kinase type II subunit delta isoform X1 [K04515; EC 2.7.11.17]
* Camk2b (119808786): calcium/calmodulin-dependent protein kinase type II subunit beta isoform X1 [K04515; EC 2.7.11.17]
* Camk2a (119814221): calcium/calmodulin-dependent protein kinase type II subunit alpha isoform X1 [K04515; EC 2.7.11.17]
* Lrp1 (119803370): LOW QUALITY PROTEIN: prolow-density lipoprotein receptor-related protein 1 [K04550]
* Adgrb1 (119823044): adhesion G protein-coupled receptor B1 isoform X1 [K04596]
* Sphk2 (119802538): sphingosine kinase 2 isoform X1 [K04718; EC 2.7.1.91]
* Sphk1 (119812963): sphingosine kinase 1 [K04718; EC 2.7.1.91]
* Epor (119810451): erythropoietin receptor [K05079]
* Axl (119820570): AXL receptor tyrosine kinase [K05115; EC 2.7.10.1]
* Tyro3 (119814869): TYRO3 protein tyrosine kinase 3 [K05116; EC 2.7.10.1]
* Mertk (119814082): c-mer proto-oncogene tyrosine kinase [K05117; EC 2.7.10.1]
* Epo (119824181): erythropoietin isoform X1 [K05437]
* Il10 (119827837): interleukin-10 [K05443]
* Gas6 (119813445): growth arrest-specific 6 [K05464]
* Cx3cl1 (119801983): fractalkine [K05508]
* Abca1 (119826167): ATP-binding cassette, subfamily A (ABC1), member 1 [K05641]
* Ptpn6 (119806659): tyrosine-protein phosphatase non-receptor type 6 isoform X1 [K05697; EC 3.1.3.48]
* Ptk2 (119823930): focal adhesion kinase 1 isoform X1 [K05725; EC 2.7.10.2]
* Bcar1 (119802091): breast cancer anti-estrogen resistance protein 1 isoform X1 [K05726]
* Atp2a3 (119813074): sarcoplasmic/endoplasmic reticulum calcium ATPase 3 isoform X1 [K05853; EC 7.2.2.10]
* Atp2a2 (119824551): sarcoplasmic/endoplasmic reticulum calcium ATPase 2 [K05853; EC 7.2.2.10]
* Atp2a1 (119826284): sarcoplasmic/endoplasmic reticulum calcium ATPase 1 isoform X1 [K05853; EC 7.2.2.10]
* Creb1 (119820446): cyclic AMP-responsive element-binding protein 1 isoform X1 [K05870]
* Adam17 (119807826): disintegrin and metalloproteinase domain-containing protein 17 isoform X1 [K06059; EC 3.4.24.86]
* Pla2g15 (119802300): LOW QUALITY PROTEIN: phospholipase A2 group XV [K06129; EC 3.1.1.5]
* Cd36 (119803986): platelet glycoprotein 4 [K06259]
* Cd47 (119824675): CD47 antigen (Rh-related antigen, integrin-associated signal transducer) [K06266]
* Cd24 (119821035): CD24 antigen [K06469]
* 119821955: CD24 antigen [K06469]
* Pecam1 (119811768): platelet/endothelial cell adhesion molecule [K06471]
* Itgav (119818595): integrin alpha-V isoform X1 [K06487]
* Itgb3 (119813347): integrin beta-3 [K06493]
* Bsg (119801345): basigin [K06535]
* 119809976: signal-regulatory protein alpha/beta1/gamma [K06551]
* Sirpa (119814174): signal-regulatory protein alpha/beta1/gamma [K06551]
* Itgb5 (119824871): integrin beta-5 isoform X1 [K06588]
* Adam10 (119809064): disintegrin and metalloproteinase domain-containing protein 10 [K06704; EC 3.4.24.81]
* 119802726: sialic acid binding Ig-like lectin 10 [K06749]
* Adam9 (119812645): disintegrin and metalloproteinase domain-containing protein 9 isoform X1 [K06834; EC 3.4.24.-]
* 119805816: LOW QUALITY PROTEIN: tyrosine-protein phosphatase non-receptor type 11-like [K07293; EC 3.1.3.48]
* 119805822: tyrosine-protein phosphatase non-receptor type 11-like [K07293; EC 3.1.3.48]
* 119805823: tyrosine-protein phosphatase non-receptor type 11-like [K07293; EC 3.1.3.48]
* 119805839: tyrosine-protein phosphatase non-receptor type 11-like [K07293; EC 3.1.3.48]
* 119805847: LOW QUALITY PROTEIN: tyrosine-protein phosphatase non-receptor type 11-like [K07293; EC 3.1.3.48]
* 119805907: LOW QUALITY PROTEIN: tyrosine-protein phosphatase non-receptor type 11-like [K07293; EC 3.1.3.48]
* 119819932: LOW QUALITY PROTEIN: tyrosine-protein phosphatase non-receptor type 11-like [K07293; EC 3.1.3.48]
* Ptpn11 (119824805): tyrosine-protein phosphatase non-receptor type 11 isoform X1 [K07293; EC 3.1.3.48]
* Slc2a1 (119816753): solute carrier family 2, facilitated glucose transporter member 1 [K07299]
* Rab14 (119819110): ras-related protein Rab-14 isoform X1 [K07881]
* Rab5a (119822397): ras-related protein Rab-5A [K07887]
* Rab5b (119803471): ras-related protein Rab-5B [K07888]
* Rab5c (119812846): ras-related protein Rab-5C [K07889]
* Rab7a (119807472): ras-related protein Rab-7a [K07897; EC 3.6.5.2]
* 119810555: Ras-related protein Rab-7A [K07897; EC 3.6.5.2]
* Rab7b (119828095): Ras-related protein Rab-7B [K07898]
* Rab17 (119821482): Ras-related protein Rab-17 [K07909]
* Calr (119801871): calreticulin [K08057]
* 119817818: calreticulin [K08057]
* Slc16a1 (119801012): MFS transporter, MCT family, solute carrier family 16 (monocarboxylic acid transporters), member 1 [K08179]
* Hif1a (119818988): hypoxia-inducible factor 1-alpha isoform X1 [K08268]
* Gpr132 (119818355): G protein-coupled receptor 132 [K08426]
* Rxra (119818907): retinoic acid receptor RXR-alpha isoform X1 [K08524]
* Pparg (119807937): peroxisome proliferator-activated receptor gamma isoform X1 [K08530]
* Nr1h2 (119802619): liver X receptor beta [K08535]
* Nr1h3 (119815699): oxysterols receptor LXR-alpha isoform X1 [K08536]
* Cpt1a (119819005): carnitine O-palmitoyltransferase 1, liver isoform [K08765; EC 2.3.1.21]
* Arnt (119801327): aryl hydrocarbon receptor nuclear translocator isoform X1 [K09097]
* Pbx1 (119828025): pre-B-cell leukemia transcription factor 1 isoform X1 [K09355]
* Cebpb (119814801): CCAAT/enhancer binding protein (C/EBP), beta [K10048]
* Ch25h (119806222): cholesterol 25-hydroxylase [K10223; EC 1.14.99.38]
* Sirt1 (119822232): NAD-dependent protein deacetylase sirtuin-1 isoform X1 [K11411; EC 2.3.1.286]
* Ptgs2 (119827843): prostaglandin G/H synthase 2 [K11987; EC 1.14.99.1]
* Elmo1 (119816508): engulfment and cell motility protein 1 [K12366]
* Sgk1 (119821263): serine/threonine-protein kinase Sgk1 isoform X1 [K13302; EC 2.7.11.1]
* Tgfb1 (119821456): transforming growth factor beta-1 proprotein isoform X1 [K13375]
* Dock1 (119814464): dedicator of cytokinesis protein 1 isoform X1 [K13708]
* Atp8a2 (119800151): phospholipid-transporting ATPase [K14802; EC 7.6.2.1]
* Atp8a1 (119812840): phospholipid-transporting ATPase [K14802; EC 7.6.2.1]
* Pla2g6 (119823469): calcium-independent phospholipase A2 [K16343; EC 3.1.1.4]
* Thbs1 (119815510): thrombospondin-1 [K16857]
* Mfge8 (119802623): lactadherin [K17253]
* Nfatc2 (119815528): nuclear factor of activated T-cells, cytoplasmic 2 isoform X1 [K17332]
* Nfatc3 (119801672): nuclear factor of activated T-cells, cytoplasmic 3 isoform X1 [K17333]
* Nfatc4 (119800411): nuclear factor of activated T-cells, cytoplasmic 4 isoform X1 [K17334]
* Dnmt3a (119806314): DNA (cytosine-5)-methyltransferase 3A [K17398; EC 2.1.1.37]
* Stab2 (119803564): stabilin-2 [K19013]
* Stab1 (119827384): stabilin-1 [K19020]
* Ano5 (119802979): anoctamin-5 [K19480]
* Ano3 (119814742): anoctamin-3 [K19498]
* Ano4 (119803258): anoctamin-4 [K19499]
* Ano6 (119822733): anoctamin-6 [K19500]
* Ano7 (119821214): anoctamin-7 [K19501]
* Ano9 (119820541): anoctamin-9 [K19503]
* Cpt1b (119822804): carnitine O-palmitoyltransferase 1, muscle isoform [K19523; EC 2.3.1.21]
* Cpt1c (119802933): carnitine O-palmitoyltransferase 1, brain isoform [K19524; EC 2.3.1.21]
* Ager (119822474): advanced glycosylation end product-specific receptor isoform X1 [K19722]
* Tgfbrap1 (119822784): vacuolar protein sorting-associated protein 3 [K20177]
* Vps8 (119825168): vacuolar protein sorting-associated protein 8 [K20178]
* Vps11 (119810468): vacuolar protein sorting-associated protein 11 [K20179]
* Vps16 (119814853): vacuolar protein sorting-associated protein 16 [K20180]
* Vps18 (119814434): vacuolar protein sorting-associated protein 18 [K20181]
* Vps33a (119825595): vacuolar protein sorting-associated protein 33A [K20182]
* Vps39 (119814773): Vam6/Vps39-like protein vacuolar protein sorting-associated protein 39 [K20183]
* Vps41 (119816679): vacuolar protein sorting-associated protein 41 [K20184]
* 119812519: hepatitis A virus cellular receptor 2 [K20414]
* Gulp1 (119803902): PTB domain-containing engulfment adapter protein 1 [K23285]
* Slc66a1 (119816347): solute carrier family 66 (lysosomal lysine-arginine transporter), member 1 [K23678]
* Megf11 (119809984): multiple epidermal growth factor-like domains protein 10/11 [K24068]
* Megf10 (119814552): multiple epidermal growth factor-like domains protein 10/11 [K24068]
* Scarf1 (119811710): scavenger receptor class F member 1 [K24318]
* Xkr6 (119800493): XK-related protein 4/6/7 [K26811]
* Xkr7 (119814000): XK-related protein 4/6/7 [K26811]
* Xkr4 (119826894): XK-related protein 4/6/7 [K26811]
* Xkr9 (119826339): XK-related protein 9 [K26814]
* Atp11c (119804609): phospholipid-transporting ATPase [K26934; EC 7.6.2.1]
* Atp11a (119811332): phospholipid-transporting ATPase [K26934; EC 7.6.2.1]
* Atp11b (119826321): phospholipid-transporting ATPase [K26934; EC 7.6.2.1]
* Cdc50a (119809970): cell cycle control protein 50 [K26935]
* Cdc50b (119818851): cell cycle control protein 50 [K26935]
* 119825629: cell cycle control protein 50 [K26935]
* 119812693: T-cell immunoglobulin and mucin domain-containing protein 4 [K26936]
